AGORA2 Lachnospiraceae nov ERR2221183: NAD metabolism
Organism: Lachnospiraceae nov ERR2221183
19 reactions and 17 genes.
Reactions are grouped by the subsystem they have in other AGORA2 strains.

reaction | equation | compartment | EC | gene rule | PMID
ASPO1: L-aspartate oxidase | L-aspartate + H2O + O2 => Hydrogen peroxide + Ammonium + Oxaloacetate | cytoplasm | 1.4.3.16 | ERR2221183.contigs.RAST.CDS.2277 | -
ASPO2: L-aspartate oxidase | L-aspartate + NAD+ => 2 H+ + Iminoaspartate + NADH | cytoplasm | 1.4.3.16 | ERR2221183.contigs.RAST.CDS.2304 | -
QULNS: quinolinate synthase | Dihydroxyacetone phosphate + Iminoaspartate => 2 H2O + phosphate + quinolinate(2-) | cytoplasm | 4.1.99.- | ERR2221183.contigs.RAST.CDS.2278 | -
NNDPR: Nicotinate-Nucleotide Diphosphorylase (Carboxylating) | 2 H+ + 5-Phospho-alpha-D-ribose 1-diphosphate + quinolinate(2-) => CO2 + Nicotinate D-ribonucleotide + Diphosphate | cytoplasm | 2.4.2.19 | ERR2221183.contigs.RAST.CDS.2276 | -
NNATr: Nicotinate-Nucleotide Adenylyltransferase | ATP + H+ + Nicotinate D-ribonucleotide => Deamino-NAD+ + Diphosphate | cytoplasm | 2.7.7.1, 2.7.7.18 | ERR2221183.contigs.RAST.CDS.669 | -
NADS1: NAD synthase (nh3) | ATP + Deamino-NAD+ + Ammonium => AMP + H+ + NAD+ + Diphosphate | cytoplasm | 6.3.1.5, 6.3.5.1 | ERR2221183.contigs.RAST.CDS.5034 | -
NADS2: NAD Synthase (Glutamine-Hydrolysing) | ATP + Deamino-NAD+ + L-glutamine + H2O => AMP + L-glutamate + H+ + NAD+ + Diphosphate | cytoplasm | 6.3.5.1 | ERR2221183.contigs.RAST.CDS.5034 | -
NNDMBRT: Nicotinate-nucleotide dimethylbenzimidazole phosphoribosyltransferase | 5,6-Dimethylbenzimidazole + Nicotinate D-ribonucleotide => N1-(5-Phospho-alpha-D-ribosyl)-5,6-dimethylbenzimidazole + H+ + Nicotinate | cytoplasm | 2.4.2.21 | ERR2221183.contigs.RAST.CDS.4314 | -
NAPRT: NAPRTase | H+ + Nicotinate + 5-Phospho-alpha-D-ribose 1-diphosphate => Nicotinate D-ribonucleotide + Diphosphate | cytoplasm | 2.4.2.11 | ERR2221183.contigs.RAST.CDS.5004 | -
NT5C: Nicotinate D-Ribonucleotide Phosphohydrolase | H2O + Nicotinate D-ribonucleotide => Nicotinate D-ribonucleoside + phosphate | cytoplasm | 3.1.3.-, 3.1.3.5 | ERR2221183.contigs.RAST.CDS.1585 | -
NP1_r: nucleotide phosphatase | H+ + Nicotinate + alpha-D-Ribose 1-phosphate <=> Nicotinate D-ribonucleoside + phosphate | cytoplasm | 2.4.2.1 | ERR2221183.contigs.RAST.CDS.5694 or ERR2221183.contigs.RAST.CDS.2083 or ERR2221183.contigs.RAST.CDS.3165 or ERR2221183.contigs.RAST.CDS.611 | -
ASPO5: L-aspartate oxidase | L-aspartate + Fumarate => H+ + Iminoaspartate + Succinate | cytoplasm | 1.4.3.16 | - | -
ASPO6: L-aspartate oxidase | L-aspartate + O2 => Hydrogen peroxide + H+ + Iminoaspartate | cytoplasm | 1.4.3.16 | ERR2221183.contigs.RAST.CDS.2277 | -
L_ASPR: L-aspartate:nad[c]P+ oxidoreductase (deaminating) | L-aspartate + NADP+ => 2 H+ + Iminoaspartate + NADPH | cytoplasm | 1.4.1.21 | ERR2221183.contigs.RAST.CDS.2304 | -
NADK: NAD Kinase | ATP + NAD+ => ADP + H+ + NADP+ | cytoplasm | 2.7.1.23 | ERR2221183.contigs.RAST.CDS.1678 | -
NADK2: NAD kinase (dTTP) | dTTP + NAD+ => dTDP + H+ + NADP+ | cytoplasm | 2.7.1.23 | ERR2221183.contigs.RAST.CDS.1678 | -
NPR: NADH peroxidase | Hydrogen peroxide + H+ + NADH => 2 H2O + NAD+ | cytoplasm | - | ERR2221183.contigs.RAST.CDS.3987 | -
PNP: Purine-Nucleoside Phosphorylase | phosphate + N-Ribosylnicotinamide <=> H+ + Nicotinamide + alpha-D-Ribose 1-phosphate | cytoplasm | 2.4.2.-, 2.4.2.1 | ERR2221183.contigs.RAST.CDS.5694 or ERR2221183.contigs.RAST.CDS.3165 or ERR2221183.contigs.RAST.CDS.2083 or ERR2221183.contigs.RAST.CDS.611 or ERR2221183.contigs.RAST.CDS.5399 | -
NNAM: nicotinamidase | H2O + Nicotinamide => Nicotinate + Ammonium | cytoplasm | 3.5.1.19 | ERR2221183.contigs.RAST.CDS.2198 | -

Genes: ERR2221183.contigs.RAST.CDS.2277, ERR2221183.contigs.RAST.CDS.2304, ERR2221183.contigs.RAST.CDS.1678, ERR2221183.contigs.RAST.CDS.5034, ERR2221183.contigs.RAST.CDS.5004, ERR2221183.contigs.RAST.CDS.2198, ERR2221183.contigs.RAST.CDS.669, ERR2221183.contigs.RAST.CDS.4314, ERR2221183.contigs.RAST.CDS.2276, ERR2221183.contigs.RAST.CDS.5694, ERR2221183.contigs.RAST.CDS.2083, ERR2221183.contigs.RAST.CDS.3165, ERR2221183.contigs.RAST.CDS.611, ERR2221183.contigs.RAST.CDS.3987, ERR2221183.contigs.RAST.CDS.1585, ERR2221183.contigs.RAST.CDS.5399, ERR2221183.contigs.RAST.CDS.2278